Nitrotoluene degradation - Flavobacteriaceae bacterium AU392
KEGG pathway fbq00633
Organism: Flavobacteriaceae bacterium AU392 (Prokaryotes > Bacteria > Bacteroidota > unclassified Flavobacteriaceae)
Genes are placed on KEGG's reference pathway by orthology. The organism may not use every step.
Class: Metabolism > Xenobiotics biodegradation and metabolism

Reactions
Trinitrotoluene => 4-Hydroxylamino-2,6-dinitrotoluene. Trinitrotoluene + 2 NADPH + 2 H+ <=> 4-Hydroxylamino-2,6-dinitrotoluene + 2 NADP+ + H2O (R08014, EC 1.-.-.-). Catalysed by N-ethylmaleimide reductase: D1817_09420.
Trinitrotoluene => 4-Hydroxylamino-2,6-dinitrotoluene. Trinitrotoluene + 2 NADH + 2 H+ <=> 4-Hydroxylamino-2,6-dinitrotoluene + 2 NAD+ + H2O (R08017, EC 1.-.-.-). Catalysed by N-ethylmaleimide reductase: D1817_09420.
Trinitrotoluene => 2-Hydroxylamino-4,6-dinitrotoluene. Trinitrotoluene + 2 NADH + 2 H+ <=> 2-Hydroxylamino-4,6-dinitrotoluene + 2 NAD+ + H2O (R08042, EC 1.-.-.-). Catalysed by N-ethylmaleimide reductase: D1817_09420.
